Cell cycle organisation > cytokinesis > phragmoplast disassembly
Punica granatum, MapMan bin assignment (PLAZA 5.0)

Identifier: 13.4.4
Parent bin: Cell cycle organisation > cytokinesis
Child terms with annotated genes: Cell cycle organisation > cytokinesis > phragmoplast disassembly > NACK-PQR signalling pathway (10); Cell cycle organisation > cytokinesis > phragmoplast disassembly > Katanin ATP-dependent microtubule severing complex (3)

Cell cycle organisation > cytokinesis > phragmoplast disassembly > NACK-PQR signalling pathway (10):
PGR119G0891, PGR142G0470, PGR042G1440, PGR042G1912, PGR044G2431, PGR044G0589, PGR142G0336, PGR119G0372, PGR142G2249, PGR031G3825

Cell cycle organisation > cytokinesis > phragmoplast disassembly > Katanin ATP-dependent microtubule severing complex (3):
- PGR004G0820
- PGR042G3830
- PGR142G0238
